(R)-mevalonate biosynthesis in Echeneis naucrates

Class: Metabolic intermediate biosynthesis. Proteins placed by automatic annotation (unreviewed entries).

Sub-pathway: (R)-mevalonate from acetyl-CoA
Step 2 of 3: hydroxymethylglutaryl-CoA synthase (EC 2.3.3.10). Genes: hmgcs1 (A0A665VQP0)
  acetoacetyl-CoA + acetyl-CoA + H2O = (3S)-3-hydroxy-3-methylglutaryl-CoA + CoA + H(+) [RHEA:10188]
Step 3 of 3: hydroxymethylglutaryl-CoA reductase (NADPH) (EC 1.1.1.34). Genes: LOC115048721 (A0A665V9V4), LOC115051807 (A0A665WZY8)
  (R)-mevalonate + 2 NADP(+) + CoA = (3S)-3-hydroxy-3-methylglutaryl-CoA + 2 NADPH + 2 H(+) [RHEA:15989]
